ADP-L-glycero-beta-D-manno-heptose biosynthesis in Thiospirochaeta perfilievii

Class: Nucleotide-sugar biosynthesis. Proteins placed by automatic annotation (unreviewed entries).

Sub-pathway: ADP-L-glycero-beta-D-manno-heptose from D-glycero-beta-D-manno-heptose 7-phosphate
Step 3 of 4: D-glycero-beta-D-manno-heptose 1-phosphate adenylyltransferase (EC 2.7.7.70); D-glycero-beta-D-manno-heptose-7-phosphate kinase (EC 2.7.1.167). Genes: rfaE2 (EW093_13520, A0A5C1QGJ4)
  D-glycero-beta-D-manno-heptose 1-phosphate + ATP + H(+) = ADP-D-glycero-beta-D-manno-heptose + diphosphate [RHEA:27465]
  D-glycero-beta-D-manno-heptose 7-phosphate + ATP = D-glycero-beta-D-manno-heptose 1,7-bisphosphate + ADP + H(+) [RHEA:27473]
